5-phospho-alpha-D-ribose 1-diphosphate biosynthesis in Oleidesulfovibrio alaskensis G20

Class: Metabolic intermediate biosynthesis. Proteins placed by automatic annotation (unreviewed entries).

Sub-pathway: 5-phospho-alpha-D-ribose 1-diphosphate from D-ribose 5-phosphate (route I)
Step 1 of 1: ribose-phosphate diphosphokinase (EC 2.7.6.1). Genes: prs (Dde_2126, Q30ZH3)
  D-ribose 5-phosphate + ATP = 5-phospho-alpha-D-ribose 1-diphosphate + AMP + H(+) [RHEA:15609]

Sub-pathway: 5-phospho-alpha-D-ribose 1-diphosphate from D-ribose 5-phosphate (route II)
Step 3 of 3: ribose 1,5-bisphosphate phosphokinase (EC 2.7.4.23). Genes: phnN (Dde_3336, Q30W16)
  alpha-D-ribose 1,5-bisphosphate + ATP = 5-phospho-alpha-D-ribose 1-diphosphate + ADP [RHEA:20109]
